Gluconeogenesis in Gossypium schwendimanii

Class: Carbohydrate biosynthesis. Proteins placed by automatic annotation (unreviewed entries).

Member: phosphoenolpyruvate carboxykinase (ATP) (EC 4.1.1.49). Genes: Goshw_023836 (A0A7J9NA74)
  oxaloacetate + ATP = phosphoenolpyruvate + ADP + CO2 [RHEA:18617]
